starch degradation II

Organism: Oryza rufipogon
Source: OrufipogonCyc enzyme list, placed on PMN pathways by enzyme name (computationally predicted pathway/genome database)

Identifier: PWY-6724
Synonyms: starch mobilization in chloroplast stroma; transitory starch degradation in chloroplast stroma; starch degradation in chloroplast stroma
Pathway class: Starch Degradation
Linked pathways: starch -> starch biosynthesis; D-GLUCOSE -> to cytosol -> sucrose biosynthesis I (from photosynthesis)
Evidence in the reference record: computational, experimental
References: PMID 12508068, 10907795, 15286293, 20443193, 11468361, 9750347, 9761796, 11359613, 12508060, 10652124, 20192737, 17631522, 20018599, 19141707

Summary (from the reference record of this pathway):
General Background Plants accumulate and mobilize starch in both photosynthetic tissue (leaves) and non-photosynthetic storage tissues (such as tuber and seed endosperm). In leaves, starch is synthesized during the light period and is degraded during the dark period. In storage tissues, starch is degraded during tuber sprouting and seed germinating. Except for seed endosperm where starch degradation occurs in an acellular tissue, starch degradation generally occurs in the plastids (chloroplast of leaves and amyloplast of tubers) where starch accumulates. Isoforms of the starch degradation enzymes are also found and in many cases abundant in extra-plastidic subcellular locations in leaves and tubers. Their physiological functions are not well understood [PMID 20192737]. About This Pathway In leaves, starch biosynthesis leads to the formation of granules in the chloroplast stroma during the light period and the granules are degraded during the dark period. The starch granules have very complex structures. Starch is composed of two different polyglucan chains, amylopectins and α-amyloses. The amylopectin chains form double helices that are tightly packed in layers of crystalline lamellae. Starch degradation must proceed from the outside of these granules and requires the disruption of the tight association between amylopectin chains [PMID 20192737]. Recent work has helped to reveal multiple enzymes that are involved in making the exterior polyglucan chains on the starch polymers more accessible to hydrolytic degradation. Notably, in Arabidopsis two enzymes, glucan, water dikinase (GWD) [PMID 16914145, 17666166] and phosphoglucan, water dikinase (PWD) [PMID 15686522, 15618411] sequentially catalyze the addition of phosphate to the C6 and then the C3 residues of glucosyl residues in the amylopectin chains to move them from an insoluble to a soluble state [PMID 19325165, 20192737]. The SEX4 glucan phosphatase can help to make these soluble chains better substrates for the hydrolytic activity of β-amylases by removing the phosphates residues [PMID 20192737]. β-amylases such as BAM3 remove maltose units from the α-1,4-linked unbranched chains of the amylopectin. Maltose is then transported out of the chloroplast for inclusion in various cytosolic sugar metabolism pathways. As BAM3 and other chloroplastic β-amylases release maltose from the exposed chains, they eventually encounter branch points introduced by α-1,6-linked glucosyl residues. Glucoses linked in this manner are not substrates for β-amylases so these enzymes cannot act on the exposed chains again until a debranching enzyme, such as isoamylase 3 (ISA3) removes the α-1,6 linkages. Chloroplastic β-amylases can then continue to release maltose units for export. Malto-oligosaccharide chains containing fewer than four glucosyl residues can be acted on by DPE1 or other chloroplastic disproportionating enzymes to release glucose. This glucose is also be transported to the cytosol for use in sugar metabolism [PMID 20192737]. Though it is not depicted in this pathway, Chloroplastic β-amylases enzymes also likey act on any α-1,4-linked-malto-oligosaccharide chains that are free in the stroma that contain at least four glucose residues [PMID 20192737]. In some species, including Chlamydomonas reinhardtii [PMID 17018036]and Oryza sativa (rice) [PMID 18621947], the malto-oligosaccharides may also be broken down to α-D-glucose 1-phosphate by malto-oligosaccharide phosphorylase enzymes (see reaction). Although a chloroplastic enzyme with this activity can be found in Arabidopsis (PHS1), there is no evidence that it actually participates in starch degradation in that species [PMID 15173560]. In general, the potential in planta role of these enzymes in starch degradation remains a matter of on-going debate and investigation [PMID 20192737].

Reactions in order:
1. starch + n ATP + n H2O => a 6-phosphogluco-amylopectin + n AMP + n phosphate (EC 2.7.9.4; RXN-12203)
   no enzyme is linked to this step in the database
2. a 6-phosphogluco-amylopectin + n ATP + n H2O => a 6-phosphogluco-3-phosphogluco-amylopectin + n AMP + n phosphate (EC 2.7.9.5; RXN-12204)
   no enzyme is linked to this step in the database
3. a 6-phosphogluco-3-phosphogluco-amylopectin + n H2O => an exposed unphosphorylated, unbranched malto-oligosaccharide tail on amylopectin + n phosphate (EC 3.1.3; RXN-12277)
   enzyme: 6-phosophogluco-3-phosphogluco-starch phosphatase, encoded by ORUFI08G14730
4. a 6-phosphogluco-amylopectin + n H2O => an exposed unphosphorylated, unbranched malto-oligosaccharide tail on amylopectin + n phosphate (EC 3.1.3; RXN-12276)
   enzyme: 6-phosophogluco-starch phosphatase, encoded by ORUFI08G14730
   follows step 1
5. an exposed unphosphorylated, unbranched malto-oligosaccharide tail on amylopectin + n H2O => maltose + an exposed unphosphorylated, (α-1,6)-branched malto-oligosaccharide tail on amylopectin (EC 3.2.1.2; RXN-12279)
   no enzyme is linked to this step in the database
   follows step 3
6. an exposed unphosphorylated, (α-1,6)-branched malto-oligosaccharide tail on amylopectin + n H2O => amylopectin + n linear malto-oligosaccharide (EC 3.2.1.68; RXN-12280)
   no enzyme is linked to this step in the database
   follows step 7
7. a linear malto-oligosaccharide + H2O => a linear malto-oligosaccharide + maltose (EC 3.2.1.2; RXN-12384)
   no enzyme is linked to this step in the database
8. a glucan + maltotriose <=> a glucan + D-glucopyranose (EC 2.4.1.25; RXN-12391)
   no enzyme is linked to this step in the database
9. an exposed unphosphorylated, unbranched malto-oligosaccharide tail on amylopectin + n H2O => amylopectin + maltose (EC 3.2.1.2; RXN-12278)
   no enzyme is linked to this step in the database
   follows step 3, 4

Genes (1): ORUFI08G14730
